Clusters of the STRING functional association network
Organism: Calidris pugnax

Excitatory chemical synaptic transmission, and MMPL family: PTCHD3 (Patched domain containing 3); LOC106900125 (Patched domain-containing protein 3-like); ENSCPUP00000019362 (annotation not available); ENSCPUP00000019363 (annotation not available); DISP3 (Dispatched RND transporter family member 3)
Calcipressin, and Protein serine/threonine phosphatase inhibitor activity: C12orf29 (Chromosome unknown open reading frame, human C12orf29); RCAN2 (Regulator of calcineurin 2); RCAN1 (Regulator of calcineurin 1); LOC106900882 (Protein FAM122A-like); RCAN3 (RCAN family member 3)
Mixed, incl. CCR6 chemokine receptor binding, and Sulfation: LOC106891625 (Ovoinhibitor-like); ENSCPUP00000000389 (annotation not available); SULT1C3 (Sulfotransferase family 1C member 4); ENSCPUP00000002764 (annotation not available); SULT6B1 (Sulfotransferase family 6B member 1); ENSCPUP00000005052 (annotation not available); LECT2 (Leukocyte cell derived chemotaxin 2); FBXL21P (F-box and leucine rich repeat protein 21, pseudogene); TXNDC15 (Thioredoxin domain containing 15); ENSCPUP00000006701 (annotation not available); LOC106890415 (Uncharacterized LOC106890415); TMEM8B (Transmembrane protein 8B); ZDHHC23 (Zinc finger DHHC-type containing 23); SULT4A1 (Sulfotransferase family 4A member 1); GPR1 (G protein-coupled receptor 1); LOC106898351 (Sulfotransferase 6B1-like); ENSCPUP00000012423 (annotation not available); ENSCPUP00000012424 (annotation not available); ENSCPUP00000012425 (annotation not available); LOC106891661 (Cygnin-like); LOC106891662 (Cygnin-like); ENSCPUP00000012476 (annotation not available); LOC106891677 (Gallinacin-11); ENSCPUP00000012480 (annotation not available); ENSCPUP00000012481 (annotation not available); ENSCPUP00000012482 (annotation not available); ENSCPUP00000012483 (annotation not available); LOC106891673 (Antimicrobial peptide THP2-like); LOC106891665 (Gallinacin-1-like); LOC106891676 (Spheniscin-1-like); ENSCPUP00000012488 (annotation not available); ENSCPUP00000012489 (annotation not available); ENSCPUP00000012490 (annotation not available); LOC106901543 (Amine sulfotransferase-like); LOC106901542 (Amine sulfotransferase-like); LOC106888185 (Sulfotransferase family cytosolic 2B member 1-like); LOC106892860 (Sulfotransferase 6B1-like); LOC106892949 (Sulfotransferase 6B1-like); ENSCPUP00000018451 (annotation not available); LOC106888685 (Sulfotransferase 1 family member D1-like); LOC106888699 (Sulfotransferase family cytosolic 1B member 1-like); ENSCPUP00000024104 (annotation not available); STAP1 (Signal transducing adaptor family member 1); ENSCPUP00000024513 (annotation not available); C16orf72 (Chromosome unknown open reading frame, human C16orf72); PGAP6 (Post-glycosylphosphatidylinositol attachment to proteins 6); LOC106902692 (prolyl-tRNA synthetase associated domain-containing protein 1-like)
Mixed, incl. CCR6 chemokine receptor binding, and Protein of unknown function (DUF3522): LOC106891625 (Ovoinhibitor-like); ENSCPUP00000002764 (annotation not available); ENSCPUP00000005052 (annotation not available); LECT2 (Leukocyte cell derived chemotaxin 2); FBXL21P (F-box and leucine rich repeat protein 21, pseudogene); TXNDC15 (Thioredoxin domain containing 15); TMEM8B (Transmembrane protein 8B); ENSCPUP00000012424 (annotation not available); ENSCPUP00000012425 (annotation not available); ENSCPUP00000012476 (annotation not available); LOC106891677 (Gallinacin-11); ENSCPUP00000012480 (annotation not available); ENSCPUP00000012481 (annotation not available); ENSCPUP00000012482 (annotation not available); ENSCPUP00000012483 (annotation not available); LOC106891673 (Antimicrobial peptide THP2-like); LOC106891665 (Gallinacin-1-like); LOC106891676 (Spheniscin-1-like); ENSCPUP00000012488 (annotation not available); ENSCPUP00000012489 (annotation not available); ENSCPUP00000012490 (annotation not available); ENSCPUP00000018451 (annotation not available); C16orf72 (Chromosome unknown open reading frame, human C16orf72); PGAP6 (Post-glycosylphosphatidylinositol attachment to proteins 6); LOC106902692 (prolyl-tRNA synthetase associated domain-containing protein 1-like)
CCR6 chemokine receptor binding: LOC106891625 (Ovoinhibitor-like); ENSCPUP00000012424 (annotation not available); ENSCPUP00000012425 (annotation not available); ENSCPUP00000012476 (annotation not available); LOC106891677 (Gallinacin-11); ENSCPUP00000012480 (annotation not available); ENSCPUP00000012481 (annotation not available); ENSCPUP00000012482 (annotation not available); ENSCPUP00000012483 (annotation not available); LOC106891673 (Antimicrobial peptide THP2-like); LOC106891665 (Gallinacin-1-like); LOC106891676 (Spheniscin-1-like); ENSCPUP00000012488 (annotation not available); ENSCPUP00000012489 (annotation not available); ENSCPUP00000012490 (annotation not available)
CCR6 chemokine receptor binding: ENSCPUP00000012476 (annotation not available); ENSCPUP00000012480 (annotation not available); ENSCPUP00000012482 (annotation not available); ENSCPUP00000012483 (annotation not available); LOC106891673 (Antimicrobial peptide THP2-like); LOC106891665 (Gallinacin-1-like); LOC106891676 (Spheniscin-1-like); ENSCPUP00000012488 (annotation not available); ENSCPUP00000012489 (annotation not available); ENSCPUP00000012490 (annotation not available)
Beta defensin: ENSCPUP00000012483 (annotation not available); LOC106891673 (Antimicrobial peptide THP2-like); LOC106891665 (Gallinacin-1-like); ENSCPUP00000012488 (annotation not available); ENSCPUP00000012490 (annotation not available)
Mixed, incl. Protein of unknown function (DUF3522), and Cytolytic granule: ENSCPUP00000005052 (annotation not available); LECT2 (Leukocyte cell derived chemotaxin 2); FBXL21P (F-box and leucine rich repeat protein 21, pseudogene); TXNDC15 (Thioredoxin domain containing 15); TMEM8B (Transmembrane protein 8B); ENSCPUP00000018451 (annotation not available); PGAP6 (Post-glycosylphosphatidylinositol attachment to proteins 6)
Sulfation, and SLAIN motif-containing family: ENSCPUP00000000389 (annotation not available); SULT1C3 (Sulfotransferase family 1C member 4); SULT6B1 (Sulfotransferase family 6B member 1); ENSCPUP00000006701 (annotation not available); LOC106890415 (Uncharacterized LOC106890415); ZDHHC23 (Zinc finger DHHC-type containing 23); SULT4A1 (Sulfotransferase family 4A member 1); GPR1 (G protein-coupled receptor 1); LOC106898351 (Sulfotransferase 6B1-like); LOC106901543 (Amine sulfotransferase-like); LOC106901542 (Amine sulfotransferase-like); LOC106888185 (Sulfotransferase family cytosolic 2B member 1-like); LOC106892860 (Sulfotransferase 6B1-like); LOC106892949 (Sulfotransferase 6B1-like); LOC106888685 (Sulfotransferase 1 family member D1-like); LOC106888699 (Sulfotransferase family cytosolic 1B member 1-like); ENSCPUP00000024104 (annotation not available); STAP1 (Signal transducing adaptor family member 1); ENSCPUP00000024513 (annotation not available)
Sulfation: SULT1C3 (Sulfotransferase family 1C member 4); SULT6B1 (Sulfotransferase family 6B member 1); ZDHHC23 (Zinc finger DHHC-type containing 23); SULT4A1 (Sulfotransferase family 4A member 1); LOC106901543 (Amine sulfotransferase-like); LOC106901542 (Amine sulfotransferase-like); LOC106888185 (Sulfotransferase family cytosolic 2B member 1-like); LOC106892949 (Sulfotransferase 6B1-like); LOC106888685 (Sulfotransferase 1 family member D1-like); LOC106888699 (Sulfotransferase family cytosolic 1B member 1-like); ENSCPUP00000024513 (annotation not available)
Mixed, incl. TIR domain, and Negative regulation of anion channel activity: SAAL1 (Serum amyloid A like 1); CAPS2 (Calcyphosine 2); ANO9 (Anoctamin 9); SIGIRR (Single Ig and TIR domain containing); FILIP1 (Filamin A interacting protein 1)
Sulfation: SULT1C3 (Sulfotransferase family 1C member 4); SULT4A1 (Sulfotransferase family 4A member 1); LOC106901543 (Amine sulfotransferase-like); LOC106888185 (Sulfotransferase family cytosolic 2B member 1-like); LOC106892949 (Sulfotransferase 6B1-like); LOC106888699 (Sulfotransferase family cytosolic 1B member 1-like)
Mixed, incl. Prostanoid ligand receptors, and Sulfation: ENSCPUP00000000389 (annotation not available); ENSCPUP00000006701 (annotation not available); LOC106890415 (Uncharacterized LOC106890415); GPR1 (G protein-coupled receptor 1); LOC106898351 (Sulfotransferase 6B1-like)
Mixed, incl. Prominin, and FGF binding protein 1 (FGF-BP1): EPCAM (Epithelial cell adhesion molecule); ENSCPUP00000013193 (annotation not available); LOC106897088 (prominin-1-A-like); THY1 (Thy-1 cell surface antigen); FGFBP2 (Fibroblast growth factor binding protein 2); PROM1 (Prominin 1)
Mostly uncharacterized, incl. PRELI-like family, and Cell-cycle sustaining, positive selection,: NIPAL4 (NIPA like domain containing 4); TMEM35A (Transmembrane protein 35A); LOC106895621 (Magnesium transporter NIPA2-like); JKAMP (JNK1/MAPK8 associated membrane protein); EMP1 (Epithelial membrane protein 1); FAM234B (Family with sequence similarity 234 member B); ADTRP (Androgen dependent TFPI regulating protein); SERINC3 (Serine incorporator 3); PRKD1 (Protein kinase D1); ENSCPUP00000005385 (annotation not available); ENSCPUP00000005815 (annotation not available); AIG1 (Androgen induced 1); HS1BP3 (HCLS1 binding protein 3); RFFL (Ring finger and FYVE like domain containing E3 ubiquitin protein ligas); ENSCPUP00000007065 (annotation not available); ENSCPUP00000007119 (annotation not available); ENSCPUP00000007120 (annotation not available); DAGLA (Diacylglycerol lipase alpha); TAMM41 (TAM41 mitochondrial translocator assembly and maintenance homolog); PRELID3A (PRELI domain containing 3A); PRELID2 (PRELI domain containing 2); RNF34 (Ring finger protein 34); TTC1 (Tetratricopeptide repeat domain 1); PRELID1 (PRELI domain containing 1); PRELID3B (PRELI domain containing 3B); TRIAP1 (TP53 regulated inhibitor of apoptosis 1); NDUFAF8 (NADH:ubiquinone oxidoreductase complex assembly factor 8); LURAP1 (Leucine rich adaptor protein 1); PTPMT1 (Protein tyrosine phosphatase mitochondrial 1); SMTNL2 (Smoothelin like 2); OAF (Out at first homolog); NAPEPLD (N-acyl phosphatidylethanolamine phospholipase D); THEMIS2 (Thymocyte selection associated family member 2); PXYLP1 (2-phosphoxylose phosphatase 1); ALPK1 (Alpha kinase 1); TIFA (TRAF interacting protein with forkhead associated domain); DAGLB (Diacylglycerol lipase beta); FAM110D (Family with sequence similarity 110 member D); SERINC1 (Serine incorporator 1); HAPLN2 (Hyaluronan and proteoglycan link protein 2); ENSCPUP00000027082 (annotation not available); PRRG1 (Proline rich and Gla domain 1); ENSCPUP00000028332 (annotation not available); CTNS (Cystinosin, lysosomal cystine transporter)
Mixed, incl. Cell-cycle sustaining, positive selection, , and Negative regulation of cysteine-type endopeptidase activity involved in execution phase of apoptosis: NIPAL4 (NIPA like domain containing 4); TMEM35A (Transmembrane protein 35A); LOC106895621 (Magnesium transporter NIPA2-like); JKAMP (JNK1/MAPK8 associated membrane protein); PRKD1 (Protein kinase D1); ENSCPUP00000005815 (annotation not available); AIG1 (Androgen induced 1); HS1BP3 (HCLS1 binding protein 3); RFFL (Ring finger and FYVE like domain containing E3 ubiquitin protein ligas); ENSCPUP00000007065 (annotation not available); ENSCPUP00000007119 (annotation not available); ENSCPUP00000007120 (annotation not available); RNF34 (Ring finger protein 34); TTC1 (Tetratricopeptide repeat domain 1); SMTNL2 (Smoothelin like 2); THEMIS2 (Thymocyte selection associated family member 2); ALPK1 (Alpha kinase 1); TIFA (TRAF interacting protein with forkhead associated domain); FAM110D (Family with sequence similarity 110 member D); HAPLN2 (Hyaluronan and proteoglycan link protein 2); PRRG1 (Proline rich and Gla domain 1); ENSCPUP00000028332 (annotation not available); CTNS (Cystinosin, lysosomal cystine transporter)
Mixed, incl. Cell-cycle sustaining, positive selection, , and Negative regulation of cysteine-type endopeptidase activity involved in execution phase of apoptosis: JKAMP (JNK1/MAPK8 associated membrane protein); PRKD1 (Protein kinase D1); AIG1 (Androgen induced 1); RFFL (Ring finger and FYVE like domain containing E3 ubiquitin protein ligas); ENSCPUP00000007065 (annotation not available); ENSCPUP00000007119 (annotation not available); ENSCPUP00000007120 (annotation not available); RNF34 (Ring finger protein 34); TTC1 (Tetratricopeptide repeat domain 1); THEMIS2 (Thymocyte selection associated family member 2); ALPK1 (Alpha kinase 1); TIFA (TRAF interacting protein with forkhead associated domain); PRRG1 (Proline rich and Gla domain 1)
Cell-cycle sustaining, positive selection, , and Ki-ras-induced actin-interacting protein-IP3R-interacting domain: ENSCPUP00000007065 (annotation not available); ENSCPUP00000007119 (annotation not available); ENSCPUP00000007120 (annotation not available); THEMIS2 (Thymocyte selection associated family member 2); ALPK1 (Alpha kinase 1); TIFA (TRAF interacting protein with forkhead associated domain)
Negative regulation of cysteine-type endopeptidase activity involved in execution phase of apoptosis, and FAR-17a/AIG1-like protein: AIG1 (Androgen induced 1); RFFL (Ring finger and FYVE like domain containing E3 ubiquitin protein ligas); RNF34 (Ring finger protein 34); TTC1 (Tetratricopeptide repeat domain 1); PRRG1 (Proline rich and Gla domain 1)
Mixed, incl. Centrosome-associated N terminus, and Positive regulation of protein localization to cell surface: TMEM35A (Transmembrane protein 35A); ENSCPUP00000005815 (annotation not available); SMTNL2 (Smoothelin like 2); FAM110D (Family with sequence similarity 110 member D); HAPLN2 (Hyaluronan and proteoglycan link protein 2); ENSCPUP00000028332 (annotation not available)
Mixed, incl. PRELI-like family, and Arachidonate production from DAG: EMP1 (Epithelial membrane protein 1); FAM234B (Family with sequence similarity 234 member B); ADTRP (Androgen dependent TFPI regulating protein); SERINC3 (Serine incorporator 3); ENSCPUP00000005385 (annotation not available); DAGLA (Diacylglycerol lipase alpha); TAMM41 (TAM41 mitochondrial translocator assembly and maintenance homolog); PRELID3A (PRELI domain containing 3A); PRELID2 (PRELI domain containing 2); PRELID1 (PRELI domain containing 1); PRELID3B (PRELI domain containing 3B); TRIAP1 (TP53 regulated inhibitor of apoptosis 1); LURAP1 (Leucine rich adaptor protein 1); PTPMT1 (Protein tyrosine phosphatase mitochondrial 1); OAF (Out at first homolog); NAPEPLD (N-acyl phosphatidylethanolamine phospholipase D); PXYLP1 (2-phosphoxylose phosphatase 1); DAGLB (Diacylglycerol lipase beta); SERINC1 (Serine incorporator 1)
Mixed, incl. PRELI-like family, and Cardiolipin biosynthetic process: EMP1 (Epithelial membrane protein 1); FAM234B (Family with sequence similarity 234 member B); ADTRP (Androgen dependent TFPI regulating protein); TAMM41 (TAM41 mitochondrial translocator assembly and maintenance homolog); PRELID3A (PRELI domain containing 3A); PRELID2 (PRELI domain containing 2); PRELID1 (PRELI domain containing 1); PRELID3B (PRELI domain containing 3B); TRIAP1 (TP53 regulated inhibitor of apoptosis 1); LURAP1 (Leucine rich adaptor protein 1); PTPMT1 (Protein tyrosine phosphatase mitochondrial 1); PXYLP1 (2-phosphoxylose phosphatase 1)
PRELI-like family, and Cardiolipin biosynthetic process: TAMM41 (TAM41 mitochondrial translocator assembly and maintenance homolog); PRELID3A (PRELI domain containing 3A); PRELID1 (PRELI domain containing 1); PRELID3B (PRELI domain containing 3B); TRIAP1 (TP53 regulated inhibitor of apoptosis 1); PTPMT1 (Protein tyrosine phosphatase mitochondrial 1)
Mixed, incl. Leucine rich adaptor protein , and Positive regulation of heparan sulfate proteoglycan biosynthetic process: EMP1 (Epithelial membrane protein 1); FAM234B (Family with sequence similarity 234 member B); PRELID2 (PRELI domain containing 2); LURAP1 (Leucine rich adaptor protein 1); PXYLP1 (2-phosphoxylose phosphatase 1)
Lipase (class 3), and N-acylphosphatidylethanolamine-specific phospholipase D activity: SERINC3 (Serine incorporator 3); ENSCPUP00000005385 (annotation not available); DAGLA (Diacylglycerol lipase alpha); NAPEPLD (N-acyl phosphatidylethanolamine phospholipase D); DAGLB (Diacylglycerol lipase beta)
Mixed, incl. Torsin, and Inhibitor of apoptosis-promoting Bax1: CLRN3 (Clarin 3); TMBIM1 (Transmembrane BAX inhibitor motif containing 1); TRIQK (Triple QxxK/R motif containing); HEATR5A (HEAT repeat containing 5A); FEZ2 (Fasciculation and elongation protein zeta 2); CBARP (CACN subunit beta associated regulatory protein); PRR7 (Proline rich 7, synaptic); GHITM (Growth hormone inducible transmembrane protein); LEPROTL1 (Leptin receptor overlapping transcript like 1); LOC106902322 (Inositol 1,4,5-trisphosphate receptor-interacting protein-like 1); CCDC43 (Coiled-coil domain containing 43); LOC106888529 (torsin-1A-like); TOR1B (torsin-1B-like); TOR1A (torsin-1A-like); TOR2A (Torsin family 2 member A); ENSCPUP00000017498 (annotation not available); SCOC (Short coiled-coil protein); ENSCPUP00000018127 (annotation not available); TMEM50B (Transmembrane protein 50B); C21orf58 (Chromosome unknown open reading frame, human C21orf58); LEPROT (Leptin receptor overlapping transcript); LOC106890221 (Serine palmitoyltransferase small subunit B-like); FEZ1 (Fasciculation and elongation protein zeta 1); ENSCPUP00000023653 (annotation not available); RSRP1 (Arginine and serine rich protein 1); TMEM50A (Transmembrane protein 50A); MACO1 (Macoilin 1); ENSCPUP00000024100 (annotation not available); LOC106890287 (Schwannomin-interacting protein 1); IQCJ (IQ motif containing J); ENSCPUP00000025571 (annotation not available); TOR3A (Torsin family 3 member A); TOR1AIP2 (Torsin 1A interacting protein 2); FAIM2 (Fas apoptotic inhibitory molecule 2); KIAA1522 (KIAA1522 ortholog); BSDC1 (BSD domain containing 1); LOC106893909 (Chromosome unknown open reading frame, human C17orf58); TMIGD1 (Transmembrane and immunoglobulin domain containing 1); GUCA2A (Guanylate cyclase activator 2A)
Mixed, incl. Torsin, and Inhibitor of apoptosis-promoting Bax1: CLRN3 (Clarin 3); TMBIM1 (Transmembrane BAX inhibitor motif containing 1); TRIQK (Triple QxxK/R motif containing); HEATR5A (HEAT repeat containing 5A); FEZ2 (Fasciculation and elongation protein zeta 2); CBARP (CACN subunit beta associated regulatory protein); PRR7 (Proline rich 7, synaptic); GHITM (Growth hormone inducible transmembrane protein); LOC106902322 (Inositol 1,4,5-trisphosphate receptor-interacting protein-like 1); CCDC43 (Coiled-coil domain containing 43); LOC106888529 (torsin-1A-like); TOR1B (torsin-1B-like); TOR1A (torsin-1A-like); TOR2A (Torsin family 2 member A); ENSCPUP00000017498 (annotation not available); SCOC (Short coiled-coil protein); FEZ1 (Fasciculation and elongation protein zeta 1); ENSCPUP00000023653 (annotation not available); ENSCPUP00000024100 (annotation not available); LOC106890287 (Schwannomin-interacting protein 1); IQCJ (IQ motif containing J); ENSCPUP00000025571 (annotation not available); TOR3A (Torsin family 3 member A); TOR1AIP2 (Torsin 1A interacting protein 2); KIAA1522 (KIAA1522 ortholog); BSDC1 (BSD domain containing 1); TMIGD1 (Transmembrane and immunoglobulin domain containing 1); GUCA2A (Guanylate cyclase activator 2A)
Mixed, incl. Torsin, and Inhibitor of apoptosis-promoting Bax1: TMBIM1 (Transmembrane BAX inhibitor motif containing 1); TRIQK (Triple QxxK/R motif containing); HEATR5A (HEAT repeat containing 5A); FEZ2 (Fasciculation and elongation protein zeta 2); GHITM (Growth hormone inducible transmembrane protein); LOC106888529 (torsin-1A-like); TOR1B (torsin-1B-like); TOR1A (torsin-1A-like); TOR2A (Torsin family 2 member A); ENSCPUP00000017498 (annotation not available); SCOC (Short coiled-coil protein); FEZ1 (Fasciculation and elongation protein zeta 1); ENSCPUP00000023653 (annotation not available); LOC106890287 (Schwannomin-interacting protein 1); IQCJ (IQ motif containing J); ENSCPUP00000025571 (annotation not available); TOR3A (Torsin family 3 member A); TOR1AIP2 (Torsin 1A interacting protein 2); BSDC1 (BSD domain containing 1)
Mixed, incl. Torsin, and Inhibitor of apoptosis-promoting Bax1: TMBIM1 (Transmembrane BAX inhibitor motif containing 1); GHITM (Growth hormone inducible transmembrane protein); LOC106888529 (torsin-1A-like); TOR1B (torsin-1B-like); TOR1A (torsin-1A-like); TOR2A (Torsin family 2 member A); ENSCPUP00000017498 (annotation not available); ENSCPUP00000023653 (annotation not available); LOC106890287 (Schwannomin-interacting protein 1); ENSCPUP00000025571 (annotation not available); TOR3A (Torsin family 3 member A); TOR1AIP2 (Torsin 1A interacting protein 2); BSDC1 (BSD domain containing 1)
Torsin, and Protein localization to nuclear envelope: LOC106888529 (torsin-1A-like); TOR1B (torsin-1B-like); TOR1A (torsin-1A-like); TOR2A (Torsin family 2 member A); TOR1AIP2 (Torsin 1A interacting protein 2)
Inhibitor of apoptosis-promoting Bax1, and Domain in transcription factors and synapse-associated proteins: GHITM (Growth hormone inducible transmembrane protein); ENSCPUP00000017498 (annotation not available); ENSCPUP00000023653 (annotation not available); LOC106890287 (Schwannomin-interacting protein 1); BSDC1 (BSD domain containing 1)
Intraciliary transport particle, and Ephrin signaling: IFT43 (Intraflagellar transport 43); CYTIP (Cytohesin 1 interacting protein); LOC106893454 (Uncharacterized LOC106893454); TRIP11 (Thyroid hormone receptor interactor 11); TTC26 (Tetratricopeptide repeat domain 26); PPP1R27 (Protein phosphatase 1 regulatory subunit 27); DGLUCY (D-glutamate cyclase); EML5 (EMAP like 5); LOC106893205 (Uncharacterized LOC106893205); TTC21B (Tetratricopeptide repeat domain 21B); WDR35 (WD repeat domain 35); IFT57 (Intraflagellar transport 57); WDR19 (WD repeat domain 19); LOC106895091 (Tetratricopeptide repeat protein 30B-like); GRASP (General receptor for phosphoinositides 1 associated scaffold protein); LOC106895791 (Syntenin-2-like); STMN3 (Stathmin 3); IFT22 (Intraflagellar transport 22); ENSCPUP00000009025 (annotation not available); LOC106894142 (Syntenin-1); ENSCPUP00000009210 (annotation not available); IFT81 (Intraflagellar transport 81); NWD2 (NACHT and WD repeat domain containing 2); ENSCPUP00000012838 (annotation not available); ENSCPUP00000012840 (annotation not available); IFT52 (Intraflagellar transport 52); IFT140 (Intraflagellar transport 140); HSPB11 (Heat shock protein family B (small) member 11); IFT20 (Intraflagellar transport 20); IFT74 (Intraflagellar transport 74); ENSCPUP00000020085 (annotation not available); LOC106898053 (Ankyrin repeat and SOCS box protein 16-like); IFT88 (Intraflagellar transport 88); IFT27 (Intraflagellar transport 27); STMN1 (Stathmin 1); CHDH (Choline dehydrogenase); IFT80 (Intraflagellar transport 80); CASKIN1 (CASK interacting protein 1); TRAF3IP1 (TRAF3 interacting protein 1); CLUAP1 (Clusterin associated protein 1); ENSCPUP00000025783 (annotation not available); LOC106890489 (Intraflagellar transport protein 172 homolog); IFT172 (Intraflagellar transport 172); IFT46 (Intraflagellar transport 46); IFT122 (Intraflagellar transport 122)
FEZ-like protein, and Positive regulation of hippo signaling: HEATR5A (HEAT repeat containing 5A); FEZ2 (Fasciculation and elongation protein zeta 2); SCOC (Short coiled-coil protein); FEZ1 (Fasciculation and elongation protein zeta 1); IQCJ (IQ motif containing J)
Mixed, incl. Cyclase activator activity, and Negative regulation of regulated secretory pathway: CLRN3 (Clarin 3); CBARP (CACN subunit beta associated regulatory protein); CCDC43 (Coiled-coil domain containing 43); TMIGD1 (Transmembrane and immunoglobulin domain containing 1); GUCA2A (Guanylate cyclase activator 2A)
Intraciliary transport particle, and Ephrin signaling: IFT43 (Intraflagellar transport 43); CYTIP (Cytohesin 1 interacting protein); TRIP11 (Thyroid hormone receptor interactor 11); TTC26 (Tetratricopeptide repeat domain 26); DGLUCY (D-glutamate cyclase); EML5 (EMAP like 5); LOC106893205 (Uncharacterized LOC106893205); TTC21B (Tetratricopeptide repeat domain 21B); WDR35 (WD repeat domain 35); IFT57 (Intraflagellar transport 57); WDR19 (WD repeat domain 19); LOC106895091 (Tetratricopeptide repeat protein 30B-like); GRASP (General receptor for phosphoinositides 1 associated scaffold protein); LOC106895791 (Syntenin-2-like); IFT22 (Intraflagellar transport 22); ENSCPUP00000009025 (annotation not available); LOC106894142 (Syntenin-1); ENSCPUP00000009210 (annotation not available); IFT81 (Intraflagellar transport 81); NWD2 (NACHT and WD repeat domain containing 2); ENSCPUP00000012840 (annotation not available); IFT52 (Intraflagellar transport 52); IFT140 (Intraflagellar transport 140); HSPB11 (Heat shock protein family B (small) member 11); IFT20 (Intraflagellar transport 20); IFT74 (Intraflagellar transport 74); ENSCPUP00000020085 (annotation not available); LOC106898053 (Ankyrin repeat and SOCS box protein 16-like); IFT88 (Intraflagellar transport 88); IFT27 (Intraflagellar transport 27); CHDH (Choline dehydrogenase); IFT80 (Intraflagellar transport 80); TRAF3IP1 (TRAF3 interacting protein 1); CLUAP1 (Clusterin associated protein 1); ENSCPUP00000025783 (annotation not available); LOC106890489 (Intraflagellar transport protein 172 homolog); IFT172 (Intraflagellar transport 172); IFT46 (Intraflagellar transport 46); IFT122 (Intraflagellar transport 122)
